Heme O biosynthesis in Acinetobacter marinus

Class: Porphyrin-containing compound metabolism. Proteins placed by automatic annotation (unreviewed entries).

Sub-pathway: heme O from protoheme
Step 1 of 1: heme o synthase (EC 2.5.1.141). Genes: cyoE (SAMN05421749_101409, A0A1G6GTS8)
  heme b + (2E,6E)-farnesyl diphosphate + H2O = Fe(II)-heme o + diphosphate [RHEA:28070]
